Beta-alanine biosynthesis in Brachypodium distachyon

Class: Amino-acid biosynthesis. Proteins placed by automatic annotation (unreviewed entries).

Other members. Genes: LOC100844077 (I1IFH8)
